Organism: Caenorhabditis elegans
EC: 4.3.2.2
Copies in the complex: 4

Function:
Catalyzes two non-sequential steps in de novo AMP synthesis: converts (S)-2-(5-amino-1-(5-phospho-D-ribosyl)imidazole-4-carboxamido)succinate (SAICAR) to fumarate plus 5-amino-1-(5-phospho-D-ribosyl)imidazole-4-carboxamide, and thereby also contributes to de novo IMP synthesis, and converts succinyladenosine monophosphate (SAMP) to AMP and fumarate.

Reactions catalysed:
Adenylsuccinic acid <=> Fumaric acid + Adenosine monophosphate

Enzyme or complex: Adenylosuccinate lyase (adsl-1, UniProt Q8I4G8)